MapMan bin: Multi-process regulation > Programmed Cell Death (PCD) system > PCD suppressor (BI-1)
Species: Pisum sativum
Database: MapMan bin assignment (PLAZA 5.0)
Identifier: 27.2.3
Parent bin: Multi-process regulation > Programmed Cell Death (PCD) system

Genes assigned to this bin (2):
- Psat4g075160
- Psat2g176040
